Gut microbiome atlas model msp_1279: Chloroalkane and chloroalkene degradation
Organism: unclassified Ruminococcaceae (metagenomic species pangenome msp_1279)
6 reactions.
The model file names no subsystems; reactions are grouped by the subsystem or pathway that their identifiers have in BiGG, VMH, KEGG or MetaCyc, so a group may be only a fragment of its pathway.

reaction | equation | compartment | EC | gene rule | PMID
Chloroacetaldehyde:NAD+ oxidoreductase | H2O + NAD + 2-Chloroethanal → NADH + 2 H+ + Chloroacetic acid | cytosol | 1.2.1.3 | - | -
rxn06926 | H2O + ATP + H+ + Ethyne + Reducedferredoxin ⇌ ADP + Phosphate + Ethylene + Oxidizedferredoxin | cytosol | 1.18.6.1 | - | -
trans-3-Chloro-2-propene-1-ol:NAD+ oxidoreductase | NAD + trans-3-Chloro-2-propene-1-ol ⇌ NADH + H+ + 3-Chloroallyl aldehyde | cytosol | 1.1.1.1 | - | -
rxn03552 | H2O + 3-Chloroallyl aldehyde → 3 H+ + trans-3-Chloroacrylic acid | cytosol | 1.2.1.3 | - | -
cis-3-Chloro-2-propene-1-ol:NAD+ oxidoreductase | NAD + cis-3-Chloro-2-propene-1-ol ⇌ NADH + H+ + cis-3-Chloroallyl aldehyde | cytosol | 1.1.1.1 | - | -
rxn06890 | H2O + cis-3-Chloroallyl aldehyde → 3 H+ + cis-3-Chloroacrylic acid | cytosol | 1.2.1.3 | - | -